MapMan bin: Cell cycle organisation > DNA replication > preinitiation > DNA topoisomerase (TOP1)
Species: Punica granatum
Database: MapMan bin assignment (PLAZA 5.0)
Identifier: 13.2.1.5
Parent bin: Cell cycle organisation > DNA replication > preinitiation

Genes assigned to this bin (2):
- PGR083G1761
- PGR083G2247
